S-adenosylmethioninamine biosynthesis in Pteropus alecto

Class: Amine and polyamine biosynthesis. Proteins placed by automatic annotation (unreviewed entries).

Sub-pathway: S-adenosylmethioninamine from S-adenosyl-L-methionine
Step 1 of 1: adenosylmethionine decarboxylase (EC 4.1.1.50). Genes: PAL_GLEAN10018608 (L5JMK0)
  S-adenosyl-L-methionine + H(+) = S-adenosyl 3-(methylsulfanyl)propylamine + CO2 [RHEA:15981]
